A KEGG organism pathway
Organism: Phreatobacter aquaticus (Prokaryotes > Bacteria > Alphaproteobacteria > Phreatobacter)
Derived from the reference map by orthology, which does not show that the pathway is active here.
Only part of this genome's gene assignments is listed here.

Interactions and regulation (reference wiring, genes placed by orthology):
* Key: -> activation, -| inhibition, => induced expression, =| repressed expression, --- binding, -+- dissociation, ..> indirect effect, -/- lost interaction, ... state change.
* E8L99_21635 [prtC] -| LL-37
* lpxA -> KDO2-lipid A

Genes:
* lpxA (E8L99_17920): acyl-ACP--UDP-N-acetylglucosamine O-acyltransferase [K00677; EC 2.3.1.129]
* E8L99_21635: protease [K01406; EC 3.4.24.40]
* E8L99_14395: N-acetylmuramoyl-L-alanine amidase [K01448; EC 3.5.1.28]
* E8L99_13230: Do family serine endopeptidase [K04771; EC 3.4.21.107]
* E8L99_13830: Do family serine endopeptidase [K04771; EC 3.4.21.107]

The pathway described above: Cationic antimicrobial peptide (CAMP) resistance - Phreatobacter aquaticus
KEGG pathway paqt01503
Class: Human Diseases > Drug resistance: antimicrobial
